Organism: Oryza sativa ssp. indica
Source: MapMan bin assignment (PLAZA 5.0)

AMP deaminase activities (2):
OsR498G0714895100.01, OsR498G0715013300.01

IMP dehydrogenase (1):
OsR498G0307151900.01

Synthetase (1):
OsR498G0815786500.01

MapMan bin: Nucleotide metabolism > purines > GMP biosynthesis
Identifier: 6.1.2
Parent bin: Nucleotide metabolism > purines
Child terms with annotated genes: Nucleotide metabolism > purines > GMP biosynthesis > AMP deaminase activities (2); Nucleotide metabolism > purines > GMP biosynthesis > IMP dehydrogenase (IMPDH) (1); Nucleotide metabolism > purines > GMP biosynthesis > GMP synthetase (GMPS) (1)
